Organism: Chondrinema litorale WSW3-B12, genome GCF_026250525.1 (Bacteroidota); 11 of 12 orthologous groups of one pathway present.

- MetL1, Aspartate kinase (COG0527; EC 2.7.2.4): OQ292_RS01740 (WP_284684329.1, 816 aa), OQ292_RS18615 (WP_284683653.1, 441 aa)
- Asd, Aspartate-semialdehyde dehydrogenase (COG0136; EC 1.2.1.11): OQ292_RS11170 (WP_284682211.1, 332 aa)
- DapA, 4-hydroxy-tetrahydrodipicolinate synthase (COG0329; EC 4.3.3.7): OQ292_RS05005 (WP_284684956.1, 301 aa)
- DapB, 4-hydroxy-tetrahydrodipicolinate reductase (COG0289; EC 1.17.1.8): OQ292_RS15720 (WP_284683093.1, 238 aa)
- DapD, Tetrahydrodipicolinate N-succinyltransferase (COG2171; EC 2.3.1.117): OQ292_RS04840 (WP_284684923.1, 270 aa)
- AbgB, N-acetyldiaminopimelate deacetylase (COG1473; EC 3.5.1.47): OQ292_RS01030 (WP_284684188.1, 538 aa), OQ292_RS02560 (WP_284684482.1, 447 aa), OQ292_RS09440 (WP_284685813.1, 396 aa), OQ292_RS11060 (WP_284682189.1, 448 aa), OQ292_RS12640 (WP_284682495.1, 484 aa), OQ292_RS31205 (WP_284688044.1, 376 aa), OQ292_RS38925 (WP_284689590.1, 480 aa)
- DapF, Diaminopimelate epimerase (COG0253; EC 5.1.1.7): OQ292_RS06730 (WP_284685285.1, 254 aa)
- LysA, Diaminopimelate decarboxylase (COG0019; EC 4.1.1.20): OQ292_RS03595 (WP_284684678.1, 381 aa), OQ292_RS17655 (WP_284683465.1, 416 aa), OQ292_RS19765 (WP_284683871.1, 461 aa), OQ292_RS31270 (WP_284688227.1, 482 aa)
- ARO8, 2-aminoadipate aminotransferase (COG1167; EC 2.6.1.39): OQ292_RS15930 (WP_284683132.1, 430 aa), OQ292_RS28150 (WP_284687425.1, 493 aa), OQ292_RS35940 (WP_284689098.1, 473 aa)
- LysX, LysW-2-aminoadipate ligase (COG0189; EC 6.3.2.43): OQ292_RS15100 (WP_284682976.1, 363 aa), OQ292_RS18610 (WP_284683652.1, 283 aa), OQ292_RS32240 (WP_284688411.1, 303 aa), OQ292_RS35875 (WP_284689085.1, 440 aa)
- Saccharopine reductase, EC 1.5.1.10 (COG1748): OQ292_RS06445 (WP_284685231.1, 447 aa), OQ292_RS16340 (WP_284683213.1, 405 aa)
Not found in this genome: Lys2b (COG3320)

Pathway or system: Lysine biosynthesis.
